Organism: Tenacibaculum soleae. Proteins placed by automatic annotation (unreviewed entries).

Sub-pathway: glycine from L-threonine
Step 2 of 2: glycine C-acetyltransferase (EC 2.3.1.29). Genes: kbl (BA195_03595, A0A1B9Y1U1)
  glycine + acetyl-CoA = (2S)-2-amino-3-oxobutanoate + CoA [RHEA:20736]

Pathway: L-threonine degradation via oxydo-reductase pathway (amino-acid degradation) in Tenacibaculum soleae.
